Organism: Aquabacterium commune. Proteins placed by automatic annotation (unreviewed entries).

Sub-pathway: 7,8-diaminononanoate from 8-amino-7-oxononanoate (SAM route)
Step 1 of 1: adenosylmethionine--8-amino-7-oxononanoate transaminase (EC 2.6.1.62). Genes: bioA (EV672_102382, A0A4R6RHR0)
  (8S)-8-amino-7-oxononanoate + S-adenosyl-L-methionine = S-adenosyl-4-methylsulfanyl-2-oxobutanoate + (7R,8S)-7,8-diammoniononanoate [RHEA:16861]

Sub-pathway: biotin from 7,8-diaminononanoate
Step 1 of 2: dethiobiotin synthase (EC 6.3.3.3). Genes: bioD (EV672_102381, A0A4R6RI32)
  (7R,8S)-7,8-diammoniononanoate + CO2 + ATP = (4R,5S)-dethiobiotin + ADP + phosphate + 3 H(+) [RHEA:15805]
Step 2 of 2: biotin synthase (EC 2.8.1.6). Genes: bioB (EV672_10912, A0A4R6R529)
  (4R,5S)-dethiobiotin + (sulfur carrier)-SH + 2 reduced [2Fe-2S]-[ferredoxin] + 2 S-adenosyl-L-methionine = (sulfur carrier)-H + biotin + 2 5'-deoxyadenosine + 2 L-methionine + 2 oxidized [2Fe-2S]-[ferredoxin] [RHEA:22060]

Not placed at a step:
Member: 8-amino-7-oxononanoate synthase (EC 2.3.1.47). Genes: bioF (EV672_102376, A0A4R6RIW4)
  6-carboxyhexanoyl-[ACP] + L-alanine + H(+) = (8S)-8-amino-7-oxononanoate + holo-[ACP] + CO2 [RHEA:42288]

Pathway: biotin biosynthesis (cofactor biosynthesis) in Aquabacterium commune.
